Oxidative phosphorylation in Drosophila willistoni

Class: Energy metabolism. Proteins placed by automatic annotation (unreviewed entries).

Member: cytochrome-c oxidase (EC 7.1.1.9). Genes: COI (G8IFM8)
  4 Fe(II)-[cytochrome c] + O2 + 8 H(+)(in) = 4 Fe(III)-[cytochrome c] + 2 H2O + 4 H(+)(out) [RHEA:11436]
Other members. Genes: Dwil\GK21957 (Dwil_GK21957, B4MQX0), Dwil\GK21958 (Dwil_GK21958, B4MQX1), Dwil\GK19830 (Dwil_GK19830, B4MSU8), Dwil\GK14931 (Dwil_GK14931, B4MW78), Dwil\GK20371 (Dwil_GK20371, B4MXR2), Dwil\GK14516 (Dwil_GK14516, B4NKL3), Dwil\GK18375 (Dwil_GK18375, B4NLM4)
